Organism: Solanum tuberosum. Proteins placed by automatic annotation (unreviewed entries).

Sub-pathway: lipid IV(A) from (3R)-3-hydroxytetradecanoyl-[acyl-carrier-protein] and UDP-N-acetyl-alpha-D-glucosamine
Step 2 of 6: UDP-3-O-acyl-N-acetylglucosamine deacetylase (EC 3.5.1.108). Genes: LOC102586771 (M1CSX9)
  a UDP-3-O-[(3R)-3-hydroxyacyl]-N-acetyl-alpha-D-glucosamine + H2O = a UDP-3-O-[(3R)-3-hydroxyacyl]-alpha-D-glucosamine + acetate [RHEA:67816]

Not placed at a step:
Other members. Genes: PGSC0003DMG400022313 (M1C141)

Pathway: lipid IV(A) biosynthesis (glycolipid biosynthesis) in Solanum tuberosum.
